Pathway: Virion - Herpesvirus - Bos taurus (cow)
KEGG pathway bta03266
Organism: Bos taurus (cow) (Eukaryotes > Animals > Mammals > Artiodactyla)
Projected from a reference pathway through KEGG orthologs, so not all of it need apply to this organism.
Class: Genetic Information Processing > Information processing in viruses

Genes:
- PILRA (100137734): paired immunoglobulin-like type 2 receptor alpha precursor [K15411]
- IGF2R (281849): cation-independent mannose-6-phosphate receptor precursor [K06564]
- ITGA5 (281873): integrin alpha-5 [K06484]
- ITGB3 (282642): integrin beta-3 precursor [K06493]
- NECTIN2 (505580): nectin-2 precursor [K06531]
- IDE (523752): insulin-degrading enzyme precursor [K01408; EC 3.4.24.56]
- NECTIN1 (533492): nectin-1 precursor [K06081]
- 617785: paired immunoglobulin-like type 2 receptor [K15411]

Related pathways:
- Herpes simplex virus 1 infection

References:
- Heming JD et al. Herpesvirus Capsid Assembly and DNA Packaging. Adv Anat Embryol Cell Biol 223:119-142 (2017) doi:10.1007/978-3-319-53168-7_6
- Dai X and Zhou ZH. Structure of the herpes simplex virus 1 capsid with associated tegument protein complexes. Science 360:eaao7298 (2018) doi:10.1126/science.aao7298
- Liu YT et al. Cryo-EM structures of herpes simplex virus type 1 portal vertex and packaged genome. Nature 570:257-261 (2019) doi:10.1038/s41586-019-1248-6
- Cooper RS et al. Structural basis for membrane anchoring and fusion regulation of the herpes simplex virus fusogen gB. Nat Struct Mol Biol 25:416-424 (2018) doi:10.1038/s41594-018-0060-6
- Chowdary TK et al. Crystal structure of the conserved herpesvirus fusion regulator complex gH-gL. Nat Struct Mol Biol 17:882-8 (2010) doi:10.1038/nsmb.1837
- Connolly SA et al. The structural basis of herpesvirus entry. Nat Rev Microbiol 19:110-121 (2021) doi:10.1038/s41579-020-00448-w
